Cell wall organisation > lignin > monolignol glycosylation and deglycosylation > coniferyl-alcohol glucosyltransferase
Durio zibethinus, MapMan bin assignment (PLAZA 5.0)

Identifier: 21.6.3.1
Parent bin: Cell wall organisation > lignin > monolignol glycosylation and deglycosylation

Genes assigned to this bin (3):
- Duzib147G0098
- Duzib147G1112
- Duzib264G0203
